Erythritol degradation in Phreatobacter aquaticus

Class: Carbohydrate metabolism. Proteins placed by automatic annotation (unreviewed entries).

Member: L-erythrulose-1-phosphate isomerase (EC 5.3.1.33). Genes: tpiA (E8L99_18810, A0A4D7QMB5)
  L-erythrulose 1-phosphate = D-erythrulose 4-phosphate [RHEA:49588]
